Tetrahydrofolate interconversion in Fodinibius salinus

Class: One-carbon metabolism. Proteins placed by automatic annotation (unreviewed entries).

Member: glycine hydroxymethyltransferase (EC 2.1.2.1). Genes: glyA (LX73_2150, A0A5D3YHI3)
  (6R)-5,10-methylene-5,6,7,8-tetrahydrofolate + glycine + H2O = (6S)-5,6,7,8-tetrahydrofolate + L-serine [RHEA:15481]
Member: methylenetetrahydrofolate reductase (NADH) (EC 1.5.1.54); methylenetetrahydrofolate reductase [NAD(P)H] (EC 1.5.1.20). Genes: LX73_1804 (A0A5D3YKW5)
  (6S)-5-methyl-5,6,7,8-tetrahydrofolate + NAD(+) = (6R)-5,10-methylene-5,6,7,8-tetrahydrofolate + NADH + H(+) [RHEA:19821]
Member: methenyltetrahydrofolate cyclohydrolase (EC 3.5.4.9); methylenetetrahydrofolate dehydrogenase (NADP(+)) (EC 1.5.1.5). Genes: folD (LX73_0233, A0A5D3YPH5)
  (6R)-5,10-methenyltetrahydrofolate + H2O = (6R)-10-formyltetrahydrofolate + H(+) [RHEA:23700]
  (6R)-5,10-methylene-5,6,7,8-tetrahydrofolate + NADP(+) = (6R)-5,10-methenyltetrahydrofolate + NADPH [RHEA:22812]
